L-methionine biosynthesis via de novo pathway in Halogeometricum pallidum JCM 14848

Class: Amino-acid biosynthesis. Proteins placed by automatic annotation (unreviewed entries).

Sub-pathway: L-homoserine from L-aspartate
Step 1 of 3: aspartate kinase (EC 2.7.2.4). Genes: C474_10164 (M0D6T0)
  L-aspartate + ATP = 4-phospho-L-aspartate + ADP [RHEA:23776]

Sub-pathway: O-acetyl-L-homoserine from L-homoserine
Step 1 of 1: homoserine O-acetyltransferase (EC 2.3.1.31). Genes: metXA (C474_09974, M0DAF9)
  L-homoserine + acetyl-CoA = O-acetyl-L-homoserine + CoA [RHEA:13701]

Not placed at a step:
Other members. Genes: C474_17009 (M0CWR8), C474_11880 (M0D3R4), metE (C474_00887, M0DJI4)
